4 hydroxyphenylacetate catabolism in Halolactibacillus alkaliphilus CGMCC 1 6843
Subsystem of EMBL GEMs Halolactibacillus alkaliphilus CGMCC 1 6843, a genome-scale metabolic model of Halolactibacillus alkaliphilus CGMCC 1 6843. It holds 4 reactions and 2 genes.
The model file names no subsystems; reactions are grouped by the subsystem or pathway that their identifiers have in BiGG, VMH, KEGG or MetaCyc, so a group may be only a fragment of its pathway.

reaction | equation | compartment | EC | gene rule | PMID
4HOXPACMOF: 4 hydroxyphenylacetate 3 monooxygenase FADH2 | FADH2 + O2 + 4-Hydroxyphenylacetate => FAD + H2O + 3-4-Dihydroxyphenylacetate | cytosol | 1.14.14.9 | - | -
DHPDO: 3 4 dihydroxyphenylacetate 2 3 dioxygenase | O2 + 3-4-Dihydroxyphenylacetate => H+ + 2-Hydroxy-5-carboxymethylmuconate-Semialdehyde | cytosol | 1.13.11.15 | - | -
CMCMSAD: 4 carboxy 2 hydroxymuconate 6 semialdehyde dehydrogenase | H2O + NAD+ + 2-Hydroxy-5-carboxymethylmuconate-Semialdehyde => 2 H+ + NADH + 5-Carboxymethyl-2-hydroxymuconate | cytosol | 1.2.1.60 | WP_089799249.1 | -
OPTCCL: 5 carboxy 2 oxohept 3 enedioate decarboxylation | H+ + 5-Carboxy-2-oxohept-3-enedioate => CO2 + 2-Hydroxyhepta-2-4-dienedioate | cytosol | - | WP_089799741.1 | -

Genes: WP_089799249.1, WP_089799741.1